7,8-dihydroneopterin triphosphate biosynthesis in Vibrio ishigakensis

Class: Cofactor biosynthesis. Proteins placed by automatic annotation (unreviewed entries).

Sub-pathway: 7,8-dihydroneopterin triphosphate from GTP
Step 1 of 1: GTP cyclohydrolase I (EC 3.5.4.16). Genes: folE (JCM19231_5118, A0A0B8NMM5), JCM19231_5024 (A0A0B8NUC3), JCM19231_5025 (A0A0B8NXT2)
  GTP + H2O = 7,8-dihydroneopterin 3'-triphosphate + formate + H(+) [RHEA:17473]
